A KEGG organism pathway
Organism: Guillardia theta (Eukaryotes > Protists > other Eukaryota > Cryptomonads)
The steps and any description are KEGG's general ones. This genome's genes are matched to them by orthology.

[Reactions]
- Phosphatidate => 1,2-Diacyl-sn-glycerol. Phosphatidate + H2O <=> 1,2-Diacyl-sn-glycerol + Orthophosphate (R02239, EC 3.1.3.4). Catalysed by diacylglycerol diphosphate phosphatase / phosphatidate phosphatase: GUITHDRAFT_107299.
- 1,2-Diacyl-sn-glycerol => Phosphatidate. ATP + 1,2-Diacyl-sn-glycerol <=> ADP + Phosphatidate (R02240, EC 2.7.1.107). Catalysed by diacylglycerol kinase (ATP): GUITHDRAFT_135953.
- Phosphatidylcholine => 1-Acyl-sn-glycero-3-phosphocholine. Phosphatidylcholine + H2O <=> 1-Acyl-sn-glycero-3-phosphocholine + Fatty acid (R01315, EC 3.1.1.4). Catalysed by TAG lipase / steryl ester hydrolase / phospholipase A2 / LPA acyltransferase: GUITHDRAFT_111876, GUITHDRAFT_50638, GUITHDRAFT_54491.
- sn-Glycerol 3-phosphate <=> Glycerone phosphate. sn-Glycerol 3-phosphate + NAD+ <=> Glycerone phosphate + NADH + H+ (R00842, EC 1.1.1.8). Catalysed by glycerol-3-phosphate dehydrogenase (NAD+): GUITHDRAFT_115328, GUITHDRAFT_158419, GUITHDRAFT_73617, GUITHDRAFT_81199.
- 1-Acyl-sn-glycerol 3-phosphate => Phosphatidate. Phosphatidate + CoA <=> 1-Acyl-sn-glycerol 3-phosphate + Acyl-CoA (R02241, EC 2.3.1.51). Catalysed by 1-acyl-sn-glycerol-3-phosphate acyltransferase: GUITHDRAFT_77798, GUITHDRAFT_84467; lysophosphatidate acyltransferase: GUITHDRAFT_112267; lysocardiolipin and lysophospholipid acyltransferase: GUITHDRAFT_116847; lysophospholipid acyltransferase 1/2: GUITHDRAFT_109777; lysophosphatidic acid acyltransferase / lysophosphatidylinositol acyltransferase: GUITHDRAFT_67735; TAG lipase / steryl ester hydrolase / phospholipase A2 / LPA acyltransferase: GUITHDRAFT_111876, GUITHDRAFT_50638, GUITHDRAFT_54491.
- sn-Glycerol 3-phosphate <=> Glycerone phosphate. sn-Glycerol 3-phosphate + FAD <=> Glycerone phosphate + FADH2 (R00848, EC 1.1.5.3). Catalysed by glycerol-3-phosphate dehydrogenase: GUITHDRAFT_84416.
- sn-Glycerol 3-phosphate => 1-Acyl-sn-glycerol 3-phosphate. sn-Glycerol 3-phosphate + Acyl-CoA <=> 1-Acyl-sn-glycerol 3-phosphate + CoA (R00851, EC 2.3.1.15). Catalysed by glycerol-3-phosphate O-acyltransferase: GUITHDRAFT_112554; glycerol-3-phosphate O-acyltransferase / dihydroxyacetone phosphate acyltransferase: GUITHDRAFT_139343, GUITHDRAFT_163230.
- CDP-glycerol => sn-Glycerol 3-phosphate. CDP-glycerol + H2O <=> CMP + sn-Glycerol 3-phosphate (R00855, EC 3.6.1.16). Catalysed by manganese-dependent ADP-ribose/CDP-alcohol diphosphatase: GUITHDRAFT_135549.
- Phosphatidylethanolamine => Ethanolamine phosphate + 1,2-Diacyl-sn-glycerol. Phosphatidylethanolamine + H2O <=> 1,2-Diacyl-sn-glycerol + Ethanolamine phosphate (R02052, EC 3.1.4.62). Catalysed by ceramide phosphoethanolamine synthase / phosphatidylethanolamine phospholipase C: GUITHDRAFT_122998.
- Phosphatidylethanolamine => 1-Acyl-sn-glycero-3-phosphoethanolamine. Phosphatidylethanolamine + H2O <=> 1-Acyl-sn-glycero-3-phosphoethanolamine + Fatty acid (R02053, EC 3.1.1.4). Catalysed by TAG lipase / steryl ester hydrolase / phospholipase A2 / LPA acyltransferase: GUITHDRAFT_111876, GUITHDRAFT_50638, GUITHDRAFT_54491.
- 1-Acyl-sn-glycero-3-phosphoethanolamine => Phosphatidylethanolamine. Phosphatidylethanolamine + CoA <=> 1-Acyl-sn-glycero-3-phosphoethanolamine + Acyl-CoA (R04480, EC 2.3.1.23). Catalysed by lysophospholipid acyltransferase 1/2: GUITHDRAFT_109777.
- Monolysocardiolipin => Cardiolipin. Acyl-CoA + Monolysocardiolipin <=> CoA + Cardiolipin (R09037, EC 2.3.1.-). Catalysed by lysocardiolipin and lysophospholipid acyltransferase: GUITHDRAFT_116847.
- 1-Acylglycerophosphoinositol => 1-Phosphatidyl-D-myo-inositol. Acyl-CoA + 1-Acylglycerophosphoinositol <=> CoA + 1-Phosphatidyl-D-myo-inositol (R09034, EC 2.3.1.-). Catalysed by lysocardiolipin and lysophospholipid acyltransferase: GUITHDRAFT_116847; lysophosphatidic acid acyltransferase / lysophosphatidylinositol acyltransferase: GUITHDRAFT_67735.
- 1-Acyl-sn-glycero-3-phosphoserine => Phosphatidylserine. Acyl-CoA + 1-Acyl-sn-glycero-3-phosphoserine <=> CoA + Phosphatidylserine (R09035, EC 2.3.1.-). Catalysed by lysophospholipid acyltransferase 1/2: GUITHDRAFT_109777.
- 1-Acyl-sn-glycero-3-phosphoglycerol => Phosphatidylglycerol. Acyl-CoA + 1-Acyl-sn-glycero-3-phosphoglycerol <=> CoA + Phosphatidylglycerol (R09036, EC 2.3.1.-). Catalysed by lysocardiolipin and lysophospholipid acyltransferase: GUITHDRAFT_116847.

This pathway is Glycerophospholipid metabolism - Guillardia theta.
KEGG pathway gtt00564
Class: Metabolism > Lipid metabolism
